MapMan bin: Secondary metabolism > terpenoids > carotenoid biosynthesis > xanthophylls
Species: Anthoceros agrestis
Database: MapMan bin assignment (PLAZA 5.0)
Identifier: 9.1.6.2
Parent bin: Secondary metabolism > terpenoids > carotenoid biosynthesis
Child terms with annotated genes: Secondary metabolism > terpenoids > carotenoid biosynthesis > xanthophylls > carotenoid hydroxylase activities (4); Secondary metabolism > terpenoids > carotenoid biosynthesis > xanthophylls > violaxanthin de-epoxidase (VDE) (1); Secondary metabolism > terpenoids > carotenoid biosynthesis > xanthophylls > neoxanthin synthase (ABA4) (2); Secondary metabolism > terpenoids > carotenoid biosynthesis > xanthophylls > neoxanthin biosynthesis cofactor (NXD1) (1)

Secondary metabolism > terpenoids > carotenoid biosynthesis > xanthophylls > carotenoid hydroxylase activities (4):
- AagrBONN_evm.TU.Sc2ySwM_117.2586
- AagrBONN_evm.TU.Sc2ySwM_362.960
- AagrBONN_evm.TU.Sc2ySwM_117.1975
- AagrBONN_evm.TU.Sc2ySwM_117.2648

Secondary metabolism > terpenoids > carotenoid biosynthesis > xanthophylls > violaxanthin de-epoxidase (VDE) (1):
- AagrBONN_evm.TU.Sc2ySwM_228.1660

Secondary metabolism > terpenoids > carotenoid biosynthesis > xanthophylls > neoxanthin synthase (ABA4) (2):
- AagrBONN_evm.TU.Sc2ySwM_362.1317
- AagrBONN_evm.TU.Sc2ySwM_362.1343

Secondary metabolism > terpenoids > carotenoid biosynthesis > xanthophylls > neoxanthin biosynthesis cofactor (NXD1) (1):
- AagrBONN_evm.TU.Sc2ySwM_368.1764
